fwgem Scytosiphon promiscuus MALE: juniperonate biosynthesis
Organism: Scytosiphon promiscuus
4 reactions and 13 genes.

1. RXN-13441
   malonyl-CoA + α-linolenoyl-CoA + H+ -> (11Z,14Z,17Z)-3-oxoicosatrienoyl-CoA + CoA + CO2  (cytosol)
   Genes: (S_promiscuus_M_contig7_17073_1) or (S_promiscuus_M_contig18_4300_1) or (S_promiscuus_M_contig19_4657_1) or (S_promiscuus_M_contig19_4609_1) or (S_promiscuus_M_contig36_11286_1) or (S_promiscuus_M_contig36_11288_1) or (S_promiscuus_M_contig39_11841_1)

2. RXN-12994
   (11Z,14Z,17Z)-3-oxoicosatrienoyl-CoA + NAD(P)H + H+ -> (3R,11Z,14Z,17Z)-3-hydroxyicosatrienoyl-CoA + NAD(P)+  (cytosol)
   Genes: S_promiscuus_M_contig5_14666_1

3. RXN-13001
   (3R,11Z,14Z,17Z)-3-hydroxyicosatrienoyl-CoA -> (2E,11Z,14Z,17Z)-icosatetraenoyl-CoA + H2O  (cytosol)
   Genes: (S_promiscuus_M_contig9_18890_1) or (S_promiscuus_M_contig38_11619_1)

4. RXN-12997
   (2E,11Z,14Z,17Z)-icosatetraenoyl-CoA + NADH + H+ -> (11Z,14Z,17Z)-icosatrienoyl-CoA + NAD+  (cytosol)
   Genes: (S_promiscuus_M_contig49_14238_1) or (S_promiscuus_M_contig8_17863_1) or (S_promiscuus_M_contig3_9347_1)